Glycerophospholipid metabolism in Colwellia piezophila ATCC BAA 637 (part 2 of 2)
Subsystem of EMBL GEMs Colwellia piezophila ATCC BAA 637, a genome-scale metabolic model of Colwellia piezophila ATCC BAA 637. It holds 194 reactions and 22 genes.
The model file names no subsystems; reactions are grouped by the subsystem or pathway that their identifiers have in BiGG, VMH, KEGG or MetaCyc, so a group may be only a fragment of its pathway.

reaction | equation | compartment | EC | gene rule | PMID
LPLIPAL2A160: Lysophospholipase L2 (2-acylglycerophosphotidate, n-C16:0) | 2-hexadecanoyl-sn-glycerol 3-phosphate + H2O -> Glycerol 3-phosphate + 2 H+ + Hexadecanoate (n-C16:0) | cytosol | 3.1.1.5 | WP_019027127.1 | -
LPLIPAL2A161: Lysophospholipase L2 (2-acylglycerophosphotidate, n-C16:1) | 2-hexadec-9-enoyl-sn-glycerol 3-phosphate + H2O -> Glycerol 3-phosphate + 2 H+ + Hexadecenoate (n-C16:1) | cytosol | - | WP_019027127.1 | -
LPLIPAL2A180: Lysophospholipase L2 (2-acylglycerophosphotidate, n-C18:0) | 2-octadecanoyl-sn-glycerol 3-phosphate + H2O -> Glycerol 3-phosphate + 2 H+ + Octadecanoate (n-C18:0) | cytosol | 3.1.1.5 | WP_019027127.1 | -
LPLIPAL2A181: Lysophospholipase L2 (2-acylglycerophosphotidate, n-C18:1) | 2-octadec-11-enoyl-sn-glycerol 3-phosphate + H2O -> Glycerol 3-phosphate + 2 H+ + Octadecenoate (n-C18:1) | cytosol | - | WP_019027127.1 | -
LPLIPAL2E120: Lysophospholipase L2 (2-acylglycerophosphoethanolamine, n-C12:0) | 2-Acyl-sn-glycero-3-phosphoethanolamine (n-C12:0) + H2O -> Dodecanoate (n-C12:0) + Sn-Glycero-3-phosphoethanolamine + H+ | cytosol | - | WP_019027127.1 | -
GPDDA2: Glycerophosphodiester phosphodiesterase (Glycerophosphoethanolamine) | Sn-Glycero-3-phosphoethanolamine + H2O -> Ethanolamine + Glycerol 3-phosphate + H+ | cytosol | 3.1.4.46 | WP_019026117.1 | -
LPLIPAL2E140: Lysophospholipase L2 (2-acylglycerophosphoethanolamine, n-C14:0) | 2-Acyl-sn-glycero-3-phosphoethanolamine (n-C14:0) + H2O -> Sn-Glycero-3-phosphoethanolamine + H+ + Tetradecanoate (n-C14:0) | cytosol | - | WP_019027127.1 | -
LPLIPAL2E141: Lysophospholipase L2 (2-acylglycerophosphoethanolamine, n-C14:1) | 2-Acyl-sn-glycero-3-phosphoethanolamine (n-C14:1) + H2O -> Sn-Glycero-3-phosphoethanolamine + H+ + Tetradecenoate (n-C14:1) | cytosol | - | WP_019027127.1 | -
LPLIPAL2E160: Lysophospholipase L2 (2-acylglycerophosphoethanolamine, n-C16:0) | 2-Acyl-sn-glycero-3-phosphoethanolamine (n-C16:0) + H2O -> Sn-Glycero-3-phosphoethanolamine + H+ + Hexadecanoate (n-C16:0) | cytosol | 3.1.1.5 | WP_019027127.1 | -
LPLIPAL2E161: Lysophospholipase L2 (2-acylglycerophosphoethanolamine, n-C16:1) | 2-Acyl-sn-glycero-3-phosphoethanolamine (n-C16:1) + H2O -> Sn-Glycero-3-phosphoethanolamine + H+ + Hexadecenoate (n-C16:1) | cytosol | - | WP_019027127.1 | -
LPLIPAL2E180: Lysophospholipase L2 (2-acylglycerophosphoethanolamine, n-C18:0) | 2-Acyl-sn-glycero-3-phosphoethanolamine (n-C18:0) + H2O -> Sn-Glycero-3-phosphoethanolamine + H+ + Octadecanoate (n-C18:0) | cytosol | 3.1.1.5 | WP_019027127.1 | -
LPLIPAL2E181: Lysophospholipase L2 (2-acylglycerophosphoethanolamine, n-C18:1) | 2-Acyl-sn-glycero-3-phosphoethanolamine (n-C18:1) + H2O -> Sn-Glycero-3-phosphoethanolamine + H+ + Octadecenoate (n-C18:1) | cytosol | - | WP_019027127.1 | -
LPLIPAL2G120: Lysophospholipase L2 (2-acylglycerophosphoglycerol, n-C12:0) | 2-Acyl-sn-glycero-3-phosphoglycerol (n-C12:0) + H2O -> Dodecanoate (n-C12:0) + Glycerophosphoglycerol + H+ | cytosol | - | WP_019027127.1 | -
GPDDA4: Glycerophosphodiester phosphodiesterase (Glycerophosphoglycerol) | Glycerophosphoglycerol + H2O -> Glycerol + Glycerol 3-phosphate + H+ | cytosol | 3.1.4.46 | WP_019026117.1 | -
LPLIPAL2G140: Lysophospholipase L2 (2-acylglycerophosphoglycerol, n-C14:0) | 2-Acyl-sn-glycero-3-phosphoglycerol (n-C14:0) + H2O -> Glycerophosphoglycerol + H+ + Tetradecanoate (n-C14:0) | cytosol | - | WP_019027127.1 | -
LPLIPAL2G141: Lysophospholipase L2 (2-acylglycerophosphoglycerol, n-C14:1) | 2-Acyl-sn-glycero-3-phosphoglycerol (n-C14:1) + H2O -> Glycerophosphoglycerol + H+ + Tetradecenoate (n-C14:1) | cytosol | - | WP_019027127.1 | -
LPLIPAL2G160: Lysophospholipase L2 (2-acylglycerophosphoglycerol, n-C16:0) | 2-Acyl-sn-glycero-3-phosphoglycerol (n-C16:0) + H2O -> Glycerophosphoglycerol + H+ + Hexadecanoate (n-C16:0) | cytosol | - | WP_019027127.1 | -
LPLIPAL2G161: Lysophospholipase L2 (2-acylglycerophosphoglycerol, n-C16:1) | 2-Acyl-sn-glycero-3-phosphoglycerol (n-C16:1) + H2O -> Glycerophosphoglycerol + H+ + Hexadecenoate (n-C16:1) | cytosol | - | WP_019027127.1 | -
LPLIPAL2G180: Lysophospholipase L2 (2-acylglycerophosphoglycerol, n-C18:0) | 2-Acyl-sn-glycero-3-phosphoglycerol (n-C18:0) + H2O -> Glycerophosphoglycerol + H+ + Octadecanoate (n-C18:0) | cytosol | - | WP_019027127.1 | -
LPLIPAL2G181: Lysophospholipase L2 (2-acylglycerophosphoglycerol, n-C18:1) | 2-Acyl-sn-glycero-3-phosphoglycerol (n-C18:1) + H2O -> Glycerophosphoglycerol + H+ + Octadecenoate (n-C18:1) | cytosol | - | WP_019027127.1 | -
PGPP120pp: Phosphatidylglycerol phosphate phosphatase (periplasm, n-C14:0) | H2O + Phosphatidylglycerophosphate (didodecanoyl, n-C12:0) -> Phosphatidylglycerol (didodecanoyl, n-C12:0) + Phosphate | periplasm | 3.1.3.27 | WP_019027048.1 | -
PLIPA1G120pp: Phospholipase A1 (phosphatidylglycerol, n-C12:0) (periplasm) | H2O + Phosphatidylglycerol (didodecanoyl, n-C12:0) -> 2-Acyl-sn-glycero-3-phosphoglycerol (n-C12:0) + Dodecanoate (n-C12:0) + H+ | periplasm | - | WP_019027586.1 or WP_019029528.1 | -
PLIPA2G120pp: Phospholipase A2 (phosphatidylglycerol, n-C12:0) (periplasm) | H2O + Phosphatidylglycerol (didodecanoyl, n-C12:0) -> 1-Acyl-sn-glycero-3-phosphoglycerol (n-C12:0) + Dodecanoate (n-C12:0) + H+ | periplasm | - | WP_019027586.1 or WP_019029528.1 | -
LPLIPAL1G120pp: Lysophospholipase L1 (2-acylglycerophosphoglycerol, n-C12:0) (periplasm) | 1-Acyl-sn-glycero-3-phosphoglycerol (n-C12:0) + H2O -> Dodecanoate (n-C12:0) + Glycerophosphoglycerol + H+ | periplasm | - | WP_019027897.1 | -
GPDDA4pp: Glycerophosphodiester phosphodiesterase (Glycerophosphoglycerol) | Glycerophosphoglycerol + H2O -> Glycerol + Glycerol 3-phosphate + H+ | periplasm | 3.1.4.46 | - | -
PGPP140pp: Phosphatidylglycerol phosphate phosphatase (periplasm, n-C14:0) | H2O + Phosphatidylglycerophosphate (ditetradecanoyl, n-C14:0) -> Phosphatidylglycerol (ditetradecanoyl, n-C14:0) + Phosphate | periplasm | - | WP_019027048.1 | -
PLIPA1G140pp: Phospholipase A1 (phosphatidylglycerol, n-C14:0) (periplasm) | H2O + Phosphatidylglycerol (ditetradecanoyl, n-C14:0) -> 2-Acyl-sn-glycero-3-phosphoglycerol (n-C14:0) + H+ + Tetradecanoate (n-C14:0) | periplasm | - | WP_019027586.1 or WP_019029528.1 | -
PLIPA2G140pp: Phospholipase A2 (phosphatidylglycerol, n-C14:0) (periplasm) | H2O + Phosphatidylglycerol (ditetradecanoyl, n-C14:0) -> 1-Acyl-sn-glycero-3-phosphoglycerol (n-C14:0) + H+ + Tetradecanoate (n-C14:0) | periplasm | - | WP_019027586.1 or WP_019029528.1 | -
LPLIPAL1G140pp: Lysophospholipase L1 (2-acylglycerophosphoglycerol, n-C14:0) (periplasm) | 1-Acyl-sn-glycero-3-phosphoglycerol (n-C14:0) + H2O -> Glycerophosphoglycerol + H+ + Tetradecanoate (n-C14:0) | periplasm | - | WP_019027897.1 | -
PGPP141pp: Phosphatidylglycerol phosphate phosphatase (periplasm, n-C14:1) | H2O + Phosphatidylglycerophosphate (ditetradec-7-enoyl, n-C14:1) -> Phosphatidylglycerol (ditetradec-7-enoyl, n-C14:1) + Phosphate | periplasm | - | WP_019027048.1 | -
PLIPA1G141pp: Phospholipase A1 (phosphatidylglycerol, n-C14:1) (periplasm) | H2O + Phosphatidylglycerol (ditetradec-7-enoyl, n-C14:1) -> 2-Acyl-sn-glycero-3-phosphoglycerol (n-C14:1) + H+ + Tetradecenoate (n-C14:1) | periplasm | - | WP_019027586.1 or WP_019029528.1 | -
PLIPA2G141pp: Phospholipase A2 (phosphatidylglycerol, n-C14:1) (periplasm) | H2O + Phosphatidylglycerol (ditetradec-7-enoyl, n-C14:1) -> 1-Acyl-sn-glycero-3-phosphoglycerol (n-C14:1) + H+ + Tetradecenoate (n-C14:1) | periplasm | - | WP_019027586.1 or WP_019029528.1 | -
LPLIPAL1G141pp: Lysophospholipase L1 (2-acylglycerophosphoglycerol, n-C14:1) (periplasm) | 1-Acyl-sn-glycero-3-phosphoglycerol (n-C14:1) + H2O -> Glycerophosphoglycerol + H+ + Tetradecenoate (n-C14:1) | periplasm | - | WP_019027897.1 | -
PGPP160pp: Phosphatidylglycerol phosphate phosphatase (periplasm, n-C16:0) | H2O + Phosphatidylglycerophosphate (dihexadecanoyl, n-C16:0) -> Phosphatidylglycerol (dihexadecanoyl, n-C16:0) + Phosphate | periplasm | 3.1.3.27 | WP_019027048.1 | -
PLIPA1G160pp: Phospholipase A1 (phosphatidylglycerol, n-C16:0) (periplasm) | H2O + Phosphatidylglycerol (dihexadecanoyl, n-C16:0) -> 2-Acyl-sn-glycero-3-phosphoglycerol (n-C16:0) + H+ + Hexadecanoate (n-C16:0) | periplasm | - | WP_019027586.1 or WP_019029528.1 | -
PLIPA2G160pp: Phospholipase A2 (phosphatidylglycerol, n-C16:0) (periplasm) | H2O + Phosphatidylglycerol (dihexadecanoyl, n-C16:0) -> 1-Acyl-sn-glycero-3-phosphoglycerol (n-C16:0) + H+ + Hexadecanoate (n-C16:0) | periplasm | - | WP_019027586.1 or WP_019029528.1 | -
LPLIPAL1G160pp: Lysophospholipase L1 (2-acylglycerophosphoglycerol, n-C16:0) (periplasm) | 1-Acyl-sn-glycero-3-phosphoglycerol (n-C16:0) + H2O -> Glycerophosphoglycerol + H+ + Hexadecanoate (n-C16:0) | periplasm | - | WP_019027897.1 | -
PGPP161pp: Phosphatidylglycerol phosphate phosphatase (periplasm, n-C16:1) | H2O + Phosphatidylglycerophosphate (dihexadec-9-enoyl, n-C16:1) -> Phosphatidylglycerol (dihexadec-9-enoyl, n-C16:1) + Phosphate | periplasm | 3.1.3.27 | WP_019027048.1 | -
PLIPA1G161pp: Phospholipase A1 (phosphatidylglycerol, n-C16:1) (periplasm) | H2O + Phosphatidylglycerol (dihexadec-9-enoyl, n-C16:1) -> 2-Acyl-sn-glycero-3-phosphoglycerol (n-C16:1) + H+ + Hexadecenoate (n-C16:1) | periplasm | - | WP_019027586.1 or WP_019029528.1 | -
PLIPA2G161pp: Phospholipase A2 (phosphatidylglycerol, n-C16:1) (periplasm) | H2O + Phosphatidylglycerol (dihexadec-9-enoyl, n-C16:1) -> 1-Acyl-sn-glycero-3-phosphoglycerol (n-C16:1) + H+ + Hexadecenoate (n-C16:1) | periplasm | - | WP_019027586.1 or WP_019029528.1 | -
LPLIPAL1G161pp: Lysophospholipase L1 (2-acylglycerophosphoglycerol, n-C16:1) (periplasm) | 1-Acyl-sn-glycero-3-phosphoglycerol (n-C16:1) + H2O -> Glycerophosphoglycerol + H+ + Hexadecenoate (n-C16:1) | periplasm | - | WP_019027897.1 | -
PGPP180pp: Phosphatidylglycerol phosphate phosphatase (periplasm, n-C18:0) | H2O + Phosphatidylglycerophosphate (dioctadecanoyl, n-C18:0) -> Phosphatidylglycerol (dioctadecanoyl, n-C18:0) + Phosphate | periplasm | 3.1.3.27 | WP_019027048.1 | -
PLIPA1G180pp: Phospholipase A1 (phosphatidylglycerol, n-C18:0) (periplasm) | H2O + Phosphatidylglycerol (dioctadecanoyl, n-C18:0) -> 2-Acyl-sn-glycero-3-phosphoglycerol (n-C18:0) + H+ + Octadecanoate (n-C18:0) | periplasm | - | WP_019027586.1 or WP_019029528.1 | -
PLIPA2G180pp: Phospholipase A2 (phosphatidylglycerol, n-C18:0) (periplasm) | H2O + Phosphatidylglycerol (dioctadecanoyl, n-C18:0) -> 1-Acyl-sn-glycero-3-phosphoglycerol (n-C18:0) + H+ + Octadecanoate (n-C18:0) | periplasm | - | WP_019027586.1 or WP_019029528.1 | -
LPLIPAL1G180pp: Lysophospholipase L1 (2-acylglycerophosphoglycerol, n-C18:0) (periplasm) | 1-Acyl-sn-glycero-3-phosphoglycerol (n-C18:0) + H2O -> Glycerophosphoglycerol + H+ + Octadecanoate (n-C18:0) | periplasm | - | WP_019027897.1 | -
PGPP181pp: Phosphatidylglycerol phosphate phosphatase (periplasm, n-C18:1) | H2O + Phosphatidylglycerophosphate (dioctadec-11-enoyl, n-C18:1) -> Phosphatidylglycerol (dioctadec-11-enoyl, n-C18:1) + Phosphate | periplasm | 3.1.3.27 | WP_019027048.1 | -
PLIPA1G181pp: Phospholipase A1 (phosphatidylglycerol, n-C18:1) (periplasm) | H2O + Phosphatidylglycerol (dioctadec-11-enoyl, n-C18:1) -> 2-Acyl-sn-glycero-3-phosphoglycerol (n-C18:1) + H+ + Octadecenoate (n-C18:1) | periplasm | - | WP_019027586.1 or WP_019029528.1 | -
PLIPA2G181pp: Phospholipase A2 (phosphatidylglycerol, n-C18:1) (periplasm) | H2O + Phosphatidylglycerol (dioctadec-11-enoyl, n-C18:1) -> 1-Acyl-sn-glycero-3-phosphoglycerol (n-C18:1) + H+ + Octadecenoate (n-C18:1) | periplasm | - | WP_019027586.1 or WP_019029528.1 | -
LPLIPAL1G181pp: Lysophospholipase L1 (2-acylglycerophosphoglycerol, n-C18:1) (periplasm) | 1-Acyl-sn-glycero-3-phosphoglycerol (n-C18:1) + H2O -> Glycerophosphoglycerol + H+ + Octadecenoate (n-C18:1) | periplasm | - | WP_019027897.1 | -
PLIPA1A120pp: Phospholipase A1 (phosphatidate, n-C12:0) (periplasm) | H2O + 1,2-didodecanoyl-sn-glycerol 3-phosphate -> 2-dodecanoyl-sn-glycerol 3-phosphate + Dodecanoate (n-C12:0) | periplasm | 3.1.1.32 | WP_019027586.1 or WP_019029528.1 | -
PLIPA1A140pp: Phospholipase A1 (phosphatidate, n-C14:0) (periplasm) | H2O + 1,2-ditetradecanoyl-sn-glycerol 3-phosphate -> 2-tetradecanoyl-sn-glycerol 3-phosphate + Tetradecanoate (n-C14:0) | periplasm | 3.1.1.32 | WP_019027586.1 or WP_019029528.1 | -
PLIPA1A141pp: Phospholipase A1 (phosphatidate, n-C14:1) (periplasm) | H2O + 1,2-ditetradec-7-enoyl-sn-glycerol 3-phosphate -> 2-tetradec-7-enoyl-sn-glycerol 3-phosphate + Tetradecenoate (n-C14:1) | periplasm | 3.1.1.32 | WP_019027586.1 or WP_019029528.1 | -
PLIPA1A160pp: Phospholipase A1 (phosphatidate, n-C16:0) (periplasm) | H2O + 1,2-dihexadecanoyl-sn-glycerol 3-phosphate -> 2-hexadecanoyl-sn-glycerol 3-phosphate + Hexadecanoate (n-C16:0) | periplasm | 3.1.1.32 | WP_019027586.1 or WP_019029528.1 | -
PLIPA1A161pp: Phospholipase A1 (phosphatidate, n-C16:1) (periplasm) | H2O + 1,2-dihexadec-9-enoyl-sn-glycerol 3-phosphate -> 2-hexadec-9-enoyl-sn-glycerol 3-phosphate + Hexadecenoate (n-C16:1) | periplasm | - | WP_019027586.1 or WP_019029528.1 | -
PLIPA1A180pp: Phospholipase A1 (phosphatidate, n-C18:0) (periplasm) | H2O + 1,2-dioctadecanoyl-sn-glycerol 3-phosphate -> 2-octadecanoyl-sn-glycerol 3-phosphate + Octadecanoate (n-C18:0) | periplasm | 3.1.1.32 | WP_019027586.1 or WP_019029528.1 | -
PLIPA1A181pp: Phospholipase A1 (phosphatidate, n-C18:1) (periplasm) | H2O + 1,2-dioctadec-11-enoyl-sn-glycerol 3-phosphate -> 2-octadec-11-enoyl-sn-glycerol 3-phosphate + Octadecenoate (n-C18:1) | periplasm | - | WP_019027586.1 or WP_019029528.1 | -
PLIPA1E120pp: Phospholipase A1 (phosphatidylethanolamine, n-C12:0) (periplasm) | H2O + Phosphatidylethanolamine (didodecanoyl, n-C12:0) -> 2-Acyl-sn-glycero-3-phosphoethanolamine (n-C12:0) + Dodecanoate (n-C12:0) + H+ | periplasm | - | WP_019027586.1 or WP_019029528.1 | -
PLIPA1E140pp: Phospholipase A1 (phosphatidylethanolamine, n-C14:0) (periplasm) | H2O + Phosphatidylethanolamine (ditetradecanoyl, n-C14:0) -> 2-Acyl-sn-glycero-3-phosphoethanolamine (n-C14:0) + H+ + Tetradecanoate (n-C14:0) | periplasm | - | WP_019027586.1 or WP_019029528.1 | -
PLIPA1E141pp: Phospholipase A1 (phosphatidylethanolamine, n-C14:1) (periplasm) | H2O + Phosphatidylethanolamine (ditetradec-7-enoyl, n-C14:1) -> 2-Acyl-sn-glycero-3-phosphoethanolamine (n-C14:1) + H+ + Tetradecenoate (n-C14:1) | periplasm | - | WP_019027586.1 or WP_019029528.1 | -
PLIPA1E160pp: Phospholipase A1 (phosphatidylethanolamine, n-C16:0) (periplasm) | H2O + Phosphatidylethanolamine (dihexadecanoyl, n-C16:0) -> 2-Acyl-sn-glycero-3-phosphoethanolamine (n-C16:0) + H+ + Hexadecanoate (n-C16:0) | periplasm | 3.1.1.32 | WP_019027586.1 or WP_019029528.1 | -
PLIPA1E161pp: Phospholipase A1 (phosphatidylethanolamine, n-C16:1) (periplasm) | H2O + Phosphatidylethanolamine (dihexadec-9enoyl, n-C16:1) -> 2-Acyl-sn-glycero-3-phosphoethanolamine (n-C16:1) + H+ + Hexadecenoate (n-C16:1) | periplasm | - | WP_019027586.1 or WP_019029528.1 | -
PLIPA1E180pp: Phospholipase A1 (phosphatidylethanolamine, n-C18:0) (periplasm) | H2O + Phosphatidylethanolamine (dioctadecanoyl, n-C18:0) -> 2-Acyl-sn-glycero-3-phosphoethanolamine (n-C18:0) + H+ + Octadecanoate (n-C18:0) | periplasm | 3.1.1.32 | WP_019027586.1 or WP_019029528.1 | -
PLIPA1E181pp: Phospholipase A1 (phosphatidylethanolamine, n-C18:1) (periplasm) | H2O + Phosphatidylethanolamine (dioctadec-11-enoyl, n-C18:1) -> 2-Acyl-sn-glycero-3-phosphoethanolamine (n-C18:1) + H+ + Octadecenoate (n-C18:1) | periplasm | - | WP_019027586.1 or WP_019029528.1 | -
PLIPA2A120pp: Phospholipase A2 (phosphatidate, n-C12:0) (periplasm) | H2O + 1,2-didodecanoyl-sn-glycerol 3-phosphate -> 1-dodecanoyl-sn-glycerol 3-phosphate + Dodecanoate (n-C12:0) + H+ | periplasm | 3.1.1.4 | WP_019027586.1 or WP_019029528.1 | -
LPLIPAL1A120pp: Lysophospholipase L1 (2-acylglycerophosphotidate, n-C12:0) (periplasm) | 1-dodecanoyl-sn-glycerol 3-phosphate + H2O -> Dodecanoate (n-C12:0) + Glycerol 3-phosphate + H+ | periplasm | 3.1.1.5 | WP_019027897.1 | -
PLIPA2A140pp: Phospholipase A2 (phosphatidate, n-C14:0) (periplasm) | H2O + 1,2-ditetradecanoyl-sn-glycerol 3-phosphate -> 1-tetradecanoyl-sn-glycerol 3-phosphate + H+ + Tetradecanoate (n-C14:0) | periplasm | 3.1.1.4 | WP_019027586.1 or WP_019029528.1 | -
LPLIPAL1A140pp: Lysophospholipase L1 (2-acylglycerophosphotidate, n-C14:0) (periplasm) | 1-tetradecanoyl-sn-glycerol 3-phosphate + H2O -> Glycerol 3-phosphate + H+ + Tetradecanoate (n-C14:0) | periplasm | 3.1.1.5 | WP_019027897.1 | -
PLIPA2A141pp: Phospholipase A2 (phosphatidate, n-C14:1) (periplasm) | H2O + 1,2-ditetradec-7-enoyl-sn-glycerol 3-phosphate -> 1-tetradec-7-enoyl-sn-glycerol 3-phosphate + H+ + Tetradecenoate (n-C14:1) | periplasm | 3.1.1.4 | WP_019027586.1 or WP_019029528.1 | -
LPLIPAL1A141pp: Lysophospholipase L1 (2-acylglycerophosphotidate, n-C14:1) (periplasm) | 1-tetradec-7-enoyl-sn-glycerol 3-phosphate + H2O -> Glycerol 3-phosphate + H+ + Tetradecenoate (n-C14:1) | periplasm | 3.1.1.5 | WP_019027897.1 | -
PLIPA2A160pp: Phospholipase A2 (phosphatidate, n-C16:0) (periplasm) | H2O + 1,2-dihexadecanoyl-sn-glycerol 3-phosphate -> 1-hexadecanoyl-sn-glycerol 3-phosphate + H+ + Hexadecanoate (n-C16:0) | periplasm | 3.1.1.4 | WP_019027586.1 or WP_019029528.1 | -
LPLIPAL1A160pp: Lysophospholipase L1 (2-acylglycerophosphotidate, n-C16:0) (periplasm) | 1-hexadecanoyl-sn-glycerol 3-phosphate + H2O -> Glycerol 3-phosphate + H+ + Hexadecanoate (n-C16:0) | periplasm | 3.1.1.5 | WP_019027897.1 | -
PLIPA2A161pp: Phospholipase A2 (phosphatidate, n-C16:1) (periplasm) | H2O + 1,2-dihexadec-9-enoyl-sn-glycerol 3-phosphate -> 1-hexadec-9-enoyl-sn-glycerol 3-phosphate + H+ + Hexadecenoate (n-C16:1) | periplasm | - | WP_019027586.1 or WP_019029528.1 | -
LPLIPAL1A161pp: Lysophospholipase L1 (2-acylglycerophosphotidate, n-C16:1) (periplasm) | 1-hexadec-9-enoyl-sn-glycerol 3-phosphate + H2O -> Glycerol 3-phosphate + H+ + Hexadecenoate (n-C16:1) | periplasm | - | WP_019027897.1 | -
PLIPA2A180pp: Phospholipase A2 (phosphatidate, n-C18:0) (periplasm) | H2O + 1,2-dioctadecanoyl-sn-glycerol 3-phosphate -> 1-octadecanoyl-sn-glycerol 3-phosphate + H+ + Octadecanoate (n-C18:0) | periplasm | 3.1.1.4 | WP_019027586.1 or WP_019029528.1 | -
LPLIPAL1A180pp: Lysophospholipase L1 (2-acylglycerophosphotidate, n-C18:0) (periplasm) | 1-octadecanoyl-sn-glycerol 3-phosphate + H2O -> Glycerol 3-phosphate + H+ + Octadecanoate (n-C18:0) | periplasm | 3.1.1.5 | WP_019027897.1 | -
PLIPA2A181pp: Phospholipase A2 (phosphatidate, n-C18:1) (periplasm) | H2O + 1,2-dioctadec-11-enoyl-sn-glycerol 3-phosphate -> 1-octadec-11-enoyl-sn-glycerol 3-phosphate + H+ + Octadecenoate (n-C18:1) | periplasm | - | WP_019027586.1 or WP_019029528.1 | -
LPLIPAL1A181pp: Lysophospholipase L1 (2-acylglycerophosphotidate, n-C18:1) (periplasm) | 1-octadec-11-enoyl-sn-glycerol 3-phosphate + H2O -> Glycerol 3-phosphate + H+ + Octadecenoate (n-C18:1) | periplasm | - | WP_019027897.1 | -
PLIPA2E120pp: Phospholipase A2 (phosphatidylethanolamine, n-C12:0) (periplasm) | H2O + Phosphatidylethanolamine (didodecanoyl, n-C12:0) -> 1-Acyl-sn-glycero-3-phosphoethanolamine (n-C12:0) + Dodecanoate (n-C12:0) + H+ | periplasm | - | WP_019027586.1 or WP_019029528.1 | -
LPLIPAL1E120pp: Lysophospholipase L1 (2-acylglycerophosphoethanolamine, n-C12:0) (periplasm) | 1-Acyl-sn-glycero-3-phosphoethanolamine (n-C12:0) + H2O -> Dodecanoate (n-C12:0) + Sn-Glycero-3-phosphoethanolamine + H+ | periplasm | - | WP_019027897.1 | -
PLIPA2E140pp: Phospholipase A2 (phosphatidylethanolamine, n-C14:0) (periplasm) | H2O + Phosphatidylethanolamine (ditetradecanoyl, n-C14:0) -> 1-Acyl-sn-glycero-3-phosphoethanolamine (n-C14:0) + H+ + Tetradecanoate (n-C14:0) | periplasm | - | WP_019027586.1 or WP_019029528.1 | -
LPLIPAL1E140pp: Lysophospholipase L1 (2-acylglycerophosphoethanolamine, n-C14:0) (periplasm) | 1-Acyl-sn-glycero-3-phosphoethanolamine (n-C14:0) + H2O -> Sn-Glycero-3-phosphoethanolamine + H+ + Tetradecanoate (n-C14:0) | periplasm | - | WP_019027897.1 | -
PLIPA2E141pp: Phospholipase A2 (phosphatidylethanolamine, n-C14:1) (periplasm) | H2O + Phosphatidylethanolamine (ditetradec-7-enoyl, n-C14:1) -> 1-Acyl-sn-glycero-3-phosphoethanolamine (n-C14:1) + H+ + Tetradecenoate (n-C14:1) | periplasm | - | WP_019027586.1 or WP_019029528.1 | -
LPLIPAL1E141pp: Lysophospholipase L1 (2-acylglycerophosphoethanolamine, n-C14:1) (periplasm) | 1-Acyl-sn-glycero-3-phosphoethanolamine (n-C14:1) + H2O -> Sn-Glycero-3-phosphoethanolamine + H+ + Tetradecenoate (n-C14:1) | periplasm | - | WP_019027897.1 | -
PLIPA2E160pp: Phospholipase A2 (phosphatidylethanolamine, n-C16:0) (periplasm) | H2O + Phosphatidylethanolamine (dihexadecanoyl, n-C16:0) -> 1-Acyl-sn-glycero-3-phosphoethanolamine (n-C16:0) + H+ + Hexadecanoate (n-C16:0) | periplasm | - | WP_019027586.1 or WP_019029528.1 | -
LPLIPAL1E160pp: Lysophospholipase L1 (2-acylglycerophosphoethanolamine, n-C16:0) (periplasm) | 1-Acyl-sn-glycero-3-phosphoethanolamine (n-C16:0) + H2O -> Sn-Glycero-3-phosphoethanolamine + H+ + Hexadecanoate (n-C16:0) | periplasm | - | WP_019027897.1 | -
PLIPA2E161pp: Phospholipase A2 (phosphatidylethanolamine, n-C16:1) (periplasm) | H2O + Phosphatidylethanolamine (dihexadec-9enoyl, n-C16:1) -> 1-Acyl-sn-glycero-3-phosphoethanolamine (n-C16:1) + H+ + Hexadecenoate (n-C16:1) | periplasm | - | WP_019027586.1 or WP_019029528.1 | -
LPLIPAL1E161pp: Lysophospholipase L1 (2-acylglycerophosphoethanolamine, n-C16:1) (periplasm) | 1-Acyl-sn-glycero-3-phosphoethanolamine (n-C16:1) + H2O -> Sn-Glycero-3-phosphoethanolamine + H+ + Hexadecenoate (n-C16:1) | periplasm | - | WP_019027897.1 | -
PLIPA2E180pp: Phospholipase A2 (phosphatidylethanolamine, n-C18:0) (periplasm) | H2O + Phosphatidylethanolamine (dioctadecanoyl, n-C18:0) -> 1-Acyl-sn-glycero-3-phosphoethanolamine (n-C18:0) + H+ + Octadecanoate (n-C18:0) | periplasm | - | WP_019027586.1 or WP_019029528.1 | -
LPLIPAL1E180pp: Lysophospholipase L1 (2-acylglycerophosphoethanolamine, n-C18:0) (periplasm) | 1-Acyl-sn-glycero-3-phosphoethanolamine (n-C18:0) + H2O -> Sn-Glycero-3-phosphoethanolamine + H+ + Octadecanoate (n-C18:0) | periplasm | - | WP_019027897.1 | -
PLIPA2E181pp: Phospholipase A2 (phosphatidylethanolamine, n-C18:1) (periplasm) | H2O + Phosphatidylethanolamine (dioctadec-11-enoyl, n-C18:1) -> 1-Acyl-sn-glycero-3-phosphoethanolamine (n-C18:1) + H+ + Octadecenoate (n-C18:1) | periplasm | - | WP_019027586.1 or WP_019029528.1 | -
LPLIPAL1E181pp: Lysophospholipase L1 (2-acylglycerophosphoethanolamine, n-C18:1) (periplasm) | 1-Acyl-sn-glycero-3-phosphoethanolamine (n-C18:1) + H2O -> Sn-Glycero-3-phosphoethanolamine + H+ + Octadecenoate (n-C18:1) | periplasm | - | WP_019027897.1 | -